Sesquiterpenoid and triterpenoid biosynthesis in Rhodococcus opacus (strain B4)
Subsystem of Path2Models BMID000000141993, a genome-scale metabolic model of Rhodococcus opacus (strain B4). It holds 1 reaction.
The model assigns no subsystems; reactions are grouped by the KEGG pathway of their KEGG reaction, so a group may be only a fragment of its pathway. Arrows are two-way because the pipeline did not curate directions.

1. 2-trans,6-trans-farnesol:NADP+ 1-oxidoreductase, EC 1.1.1.216
   H(+) + (2E,6E)-farnesal + NADPH ⇌ (2E,6E)-farnesol + NADP(+)  (intracellular)